Organism: Yersinia pestis CO92
Source: YPES214092Cyc 21.5 (computationally predicted pathway/genome database)

Steps:
1. a CDP-diacylglycerol + sn-glycerol 3-phosphate => CMP + 1-(3-sn-phosphatidyl)-sn-glycerol 3-phosphate + H+ (EC 2.7.8.5)
   enzyme: phosphatidylglycerophosphate synthetase, encoded by pgsA (YPO1867)
2. 1-(3-sn-phosphatidyl)-sn-glycerol 3-phosphate + H2O => an L-1-phosphatidyl-sn-glycerol + phosphate (EC 3.1.3.27)
   enzyme: phosphatidylglycerophosphatase B, encoded by pgpB (YPO2223)
   enzyme: phosphatidylglycerophosphatase A, encoded by pgpA (YPO3179)
3. a CDP-diacylglycerol + an L-1-phosphatidyl-sn-glycerol => a cardiolipin + CMP + H+ (EC 2.7.8.41)
   enzyme: cardiolipin synthetase, encoded by cls (YPO2188)

Genes (4): pgsA, pgpB, pgpA, cls

This is the pathway cardiolipin biosynthesis II

Identifier: PWY-5269
Pathway class: Cardiolipin Biosynthesis
Linked pathways: a CDP-diacylglycerol -> CDP-diacylglycerol biosynthesis I
Evidence: computational
